CDP-diacylglycerol biosynthesis in Suillus luteus UH-Slu-Lm8-n1

Class: Phospholipid metabolism. Proteins placed by automatic annotation (unreviewed entries).

Sub-pathway: CDP-diacylglycerol from sn-glycerol 3-phosphate
Step 3 of 3: phosphatidate cytidylyltransferase (EC 2.7.7.41). Genes: CY34DRAFT_74675 (A0A0D0AZJ1)
  a 1,2-diacyl-sn-glycero-3-phosphate + CTP + H(+) = a CDP-1,2-diacyl-sn-glycerol + diphosphate [RHEA:16229]

Not placed at a step:
Other members. Genes: CY34DRAFT_814093 (A0A0C9ZTV7)
